MapMan bin: Chromatin organisation > nucleosome remodeling > other chromatin remodeling activities > SSO1653-like group > chromatin remodeling factor (ERCC6)
Species: Daucus carota
Database: MapMan bin assignment (PLAZA 5.0)
Identifier: 12.4.8.2.3
Parent bin: Chromatin organisation > nucleosome remodeling > other chromatin remodeling activities > SSO1653-like group

Genes assigned to this bin (3):
- DCAR_018495
- DCAR_019177
- DCAR_020007
